Organism: Tripterygium wilfordii
Source: MapMan bin assignment (PLAZA 5.0)

Genes assigned to this bin (2):
- TWI81G0125
- TWI81G0871

MapMan bin: Vesicle trafficking > Golgi-ER retrograde trafficking > Coat protein I (COPI) coatomer machinery > coat protein complex > subunit alpha
Identifier: 22.2.1.1.1
Parent bin: Vesicle trafficking > Golgi-ER retrograde trafficking > Coat protein I (COPI) coatomer machinery > coat protein complex
